L-methionine biosynthesis via salvage pathway in Gossypium harknessii

Class: Amino-acid biosynthesis. Proteins placed by automatic annotation (unreviewed entries).

Sub-pathway: L-methionine from S-methyl-5-thio-alpha-D-ribose 1-phosphate
Step 5 of 6: acireductone dioxygenase (Ni(2+)-requiring) (EC 1.13.11.53); acireductone dioxygenase (Fe(2+)-requiring) (EC 1.13.11.54). Genes: Gohar_011696 (A0A7J9GW36)
  1,2-dihydroxy-5-(methylsulfanyl)pent-1-en-3-one + O2 = 3-(methylsulfanyl)propanoate + CO + formate + 2 H(+) [RHEA:14161]
  1,2-dihydroxy-5-(methylsulfanyl)pent-1-en-3-one + O2 = 4-methylsulfanyl-2-oxobutanoate + formate + 2 H(+) [RHEA:24504]
Step 5 of 6: acireductone dioxygenase (Fe(2+)-requiring) (EC 1.13.11.54); acireductone dioxygenase (Ni(2+)-requiring) (EC 1.13.11.53). Genes: Gohar_008284 (A0A7J9GJ68)
  1,2-dihydroxy-5-(methylsulfanyl)pent-1-en-3-one + O2 = 4-methylsulfanyl-2-oxobutanoate + formate + 2 H(+) [RHEA:24504]
  1,2-dihydroxy-5-(methylsulfanyl)pent-1-en-3-one + O2 = 3-(methylsulfanyl)propanoate + CO + formate + 2 H(+) [RHEA:14161]
